Glycogen biosynthesis in Escovopsis weberi

Class: Glycan biosynthesis. Proteins placed by automatic annotation (unreviewed entries).

Member: glycogen(starch) synthase (EC 2.4.1.11). Genes: ESCO_000378 (A0A0M8MTD8)
  [(1->4)-alpha-D-glucosyl](n) + UDP-alpha-D-glucose = [(1->4)-alpha-D-glucosyl](n+1) + UDP + H(+) [RHEA:18549]
Other members. Genes: ESCO_001055 (A0A0M8MX12)
